NAD(+) biosynthesis in Nocardioides jejuensis

Class: Cofactor biosynthesis. Proteins placed by automatic annotation (unreviewed entries).

Sub-pathway: iminoaspartate from L-aspartate (oxidase route)
Step 1 of 1: L-aspartate oxidase (EC 1.4.3.16). Genes: EPD65_15850 (A0A4R1BT63)
  L-aspartate + O2 = iminosuccinate + H2O2 [RHEA:25876]

Sub-pathway: quinolinate from iminoaspartate
Step 1 of 1: quinolinate synthase (EC 2.5.1.72). Genes: nadA (EPD65_15015, A0A4R1BU78)
  iminosuccinate + dihydroxyacetone phosphate = quinolinate + phosphate + 2 H2O + H(+) [RHEA:25888]

Sub-pathway: nicotinate D-ribonucleotide from quinolinate
Step 1 of 1: nicotinate-nucleotide diphosphorylase (carboxylating) (EC 2.4.2.19). Genes: nadC (EPD65_15855, A0A4R1BT89)
  nicotinate beta-D-ribonucleotide + CO2 + diphosphate = quinolinate + 5-phospho-alpha-D-ribose 1-diphosphate + 2 H(+) [RHEA:12733]

Sub-pathway: deamido-NAD(+) from nicotinate D-ribonucleotide
Step 1 of 1: nicotinate-nucleotide adenylyltransferase (EC 2.7.7.18). Genes: nadD (EPD65_00425, A0A4R1CKU8)
  nicotinate beta-D-ribonucleotide + ATP + H(+) = deamido-NAD(+) + diphosphate [RHEA:22860]

Sub-pathway: NAD(+) from deamido-NAD(+) (L-Gln route)
Step 1 of 1: NAD(+) synthase (glutamine-hydrolyzing) (EC 6.3.5.1). Genes: nadE (EPD65_14900, A0A4R1BUE3)
  deamido-NAD(+) + L-glutamine + ATP + H2O = L-glutamate + AMP + diphosphate + NAD(+) + H(+) [RHEA:24384]
